Two-component system - Crenobacter cavernae
KEGG pathway ccah02020
Organism: Crenobacter cavernae (Prokaryotes > Bacteria > Betaproteobacteria > Crenobacter)
Projected from a reference pathway through KEGG orthologs, so not all of it need apply to this organism.
Class: Environmental Information Processing > Signal transduction

[Interactions and regulation (reference wiring, genes placed by orthology)]
  Orthophosphate is linked to phoR (relation type not given).
  phoR activates phoB by phosphorylation.
  Potassium cation is linked to DWG20_05185 [envZ] (relation type not given).
  DWG20_05185 [envZ] activates DWG20_05190 [ompR] by phosphorylation.
  DWG20_06215 [rstB]/DWG20_06230 [rstB] activates DWG20_06220 [rstA]/DWG20_06225 [rstA] by phosphorylation.
  Copper is linked to DWG20_00715 [cusS] (relation type not given).
  DWG20_00715 [cusS] activates DWG20_00720 [cusR] by phosphorylation.
  DWG20_00720 [cusR] induces expression of DWG20_14975 [cusB] and DWG20_14970 [cusA].
  Potassium cation activates DWG20_09645 [kdpD].
  DWG20_09645 [kdpD] activates DWG20_09640 [kdpE] by phosphorylation.
  DWG20_09640 [kdpE] induces expression of DWG20_09660 [kdpA], kdpB and DWG20_09650 [kdpC].
  DWG20_05815 [tctE] activates DWG20_05820 [tctD] by phosphorylation.
  DWG20_05820 [tctD] induces expression of DWG20_05845 [tctA], DWG20_05840 [tctB] and DWG20_05835 [tctC].
  DWG20_11440 [glnD] activates DWG20_12555 [glnB].
  DWG20_12555 [glnB] activates DWG20_08815 [glnL].
  DWG20_08815 [glnL] activates ntrC by phosphorylation.
  ntrC induces expression of glnA group (glnA, DWG20_07215 [glnA], DWG20_12840 [glnA], DWG20_12980 [glnA]).
  Nitrogen is linked to DWG20_08815 [glnL] and DWG20_03790 [ntrY] (relation type not given).
  DWG20_03790 [ntrY] activates DWG20_03795 [ntrX] by phosphorylation.
  DWG20_05265 [pilS] activates the complex of DWG20_05260 [pilR] + DWG20_01640 [rpoN] by phosphorylation.
  The complex of DWG20_05260 [pilR] + DWG20_01640 [rpoN] induces expression of DWG20_03665 [pilA]/DWG20_03670 [pilA].
  The complex of DWG20_09520 [cheA]/DWG20_09560 [cheA] + DWG20_11425 [aer] group (DWG20_11425 [aer], DWG20_14695 [mcp], DWG20_15300 [mcp], DWG20_15315 [mcp], DWG20_15775 [mcp], DWG20_15810 [mcp], DWG20_00020 [mcp], DWG20_03370 [mcp], DWG20_04190 [mcp], DWG20_05790 [mcp], DWG20_05860 [mcp], DWG20_06835 [mcp], DWG20_06850 [mcp], DWG20_07570 [mcp], DWG20_09550 [mcp], DWG20_09570 [mcp], DWG20_10120 [mcp], DWG20_12055 [mcp]) + DWG20_09565 [cheW] activates DWG20_06200 [cheY]/DWG20_09530 [cheY]/DWG20_09555 [cheY], DWG20_09580 [cheB]/DWG20_10180 [cheB] and DWG20_09535 [cheV]/DWG20_09540 [cheV] by phosphorylation.
  DWG20_09580 [cheB]/DWG20_10180 [cheB] inhibits DWG20_11425 [aer] group by demethylation.
  DWG20_08325 [cheR]/DWG20_09575 [cheR] activates DWG20_11425 [aer] group by methylation.
  Oxygen is linked to DWG20_13330 [fixL] (relation type not given).
  DWG20_01640 [rpoN] induces expression of DWG20_09545 [flrB].
  DWG20_09545 [flrB] activates DWG20_10185 [flrC] by phosphorylation.
  DWG20_01640 [rpoN] induces expression of DWG20_00920 [aauS].
  DWG20_00920 [aauS] activates DWG20_00925 [aauR] by phosphorylation.
  DWG20_00925 [aauR] induces expression of DWG20_05380 [gltL], DWG20_05385 [gltK], DWG20_05390 [gltJ] and DWG20_05395 [gltI].
  L-Glutamate is linked to DWG20_00920 [aauS] (relation type not given).
  DWG20_07595 [regB] activates DWG20_07600 [regA] by phosphorylation.
  DWG20_07600 [regA] induces expression of DWG20_05345 [CYC], petA, DWG20_02720 [CYTB], DWG20_02715 [CYC1], ccoN, ccoO, DWG20_00820 [ccoQ], ccoP, DWG20_11340 [cydA], cydB and DWG20_11330 [cydX].
  flgM inhibits DWG20_01160 [fliA].

[Genes]
  phoR (DWG20_06590): phosphate regulon sensor histidine kinase PhoR [K07636; EC 2.7.13.3]
  phoB (DWG20_06585): phosphate regulon transcriptional regulatory protein PhoB [K07657]
  DWG20_08050: phosphate ABC transporter substrate-binding protein PstS [K02040]
  DWG20_05185: HAMP domain-containing protein [K07638; EC 2.7.13.3]
  DWG20_05190: response regulator [K07659]
  DWG20_06215: hypothetical protein [K07639; EC 2.7.13.3]
  DWG20_06230: two-component system sensor histidine kinase RstB [K07639; EC 2.7.13.3]
  DWG20_06220: response regulator [K07661]
  DWG20_06225: two-component system response regulator RstA [K07661]
  DWG20_14250: DegQ family serine endoprotease [K04771; EC 3.4.21.107]
  DWG20_10915: DegQ family serine endoprotease [K04771; EC 3.4.21.107]
  DWG20_00715: HAMP domain-containing protein [K07644; EC 2.7.13.3]
  DWG20_00720: response regulator [K07665]
  DWG20_14975: efflux RND transporter periplasmic adaptor subunit [K07798]
  DWG20_14970: AcrB/AcrD/AcrF family protein [K07787]
  DWG20_07900: flagellin [K02406]
  DWG20_01160: RNA polymerase sigma factor FliA [K02405]
  DWG20_01165: flagellar motor protein [K02556]
  motA (DWG20_12985): flagellar motor stator protein MotA [K02556]
  DWG20_09645: sensor histidine kinase KdpD [K07646; EC 2.7.13.3]
  DWG20_09640: two-component system response regulator KdpE [K07667]
  DWG20_09660: potassium-transporting ATPase subunit KdpA [K01546]
  kdpB (DWG20_09655): K(+)-transporting ATPase subunit B [K01547; EC 7.2.2.6]
  DWG20_09650: potassium-transporting ATPase subunit KdpC [K01548]
  DWG20_05815: sensor histidine kinase [K07649; EC 2.7.13.3]
  DWG20_05820: response regulator [K07774]
  DWG20_05845: tripartite tricarboxylate transporter permease [K07793]
  DWG20_05840: tripartite tricarboxylate transporter TctB family protein [K07794]
  DWG20_05835: tripartite tricarboxylate transporter substrate binding protein [K07795]
  DWG20_06745: heme A synthase [K02259; EC 1.17.99.9]
  DWG20_06100: chromosomal replication initiator protein DnaA [K02313]
  DWG20_00190: H-NS histone family protein [K20552]
  DWG20_11440: [protein-PII] uridylyltransferase [K00990; EC 2.7.7.59]
  DWG20_12555: P-II family nitrogen regulator [K04751]
  DWG20_08815: PAS domain-containing protein [K07708; EC 2.7.13.3]
  ntrC (DWG20_08810): nitrogen regulation protein NR(I) [K07712]
  DWG20_07215: glutamine synthetase [K01915; EC 6.3.1.2]
  glnA (DWG20_08825): type I glutamate--ammonia ligase [K01915; EC 6.3.1.2]
  DWG20_12840: glutamine synthetase [K01915; EC 6.3.1.2]
  DWG20_12980: glutamine synthetase [K01915; EC 6.3.1.2]
  DWG20_03790: HAMP domain-containing protein [K13598; EC 2.7.13.3]
  DWG20_03795: sigma-54-dependent Fis family transcriptional regulator [K13599]
  DWG20_13770: thiolase family protein [K00626; EC 2.3.1.9]
  DWG20_10520: acetyl-CoA C-acetyltransferase [K00626; EC 2.3.1.9]
  DWG20_02755: dicarboxylate/amino acid:cation symporter [K11103]
  DWG20_06305: C4-dicarboxylate transporter DctA [K11103]
  DWG20_05265: sensor histidine kinase [K02668; EC 2.7.13.3]
  DWG20_05260: sigma-54-dependent Fis family transcriptional regulator [K02667]
  DWG20_01640: RNA polymerase factor sigma-54 [K03092]
  DWG20_03665: pilin [K02650]
  DWG20_03670: pilin [K02650]
  DWG20_08325: chemotaxis protein CheR [K00575; EC 2.1.1.80]
  DWG20_09575: chemotaxis protein CheR [K00575; EC 2.1.1.80]
  DWG20_14695: methyl-accepting chemotaxis protein [K03406]
  DWG20_15300: methyl-accepting chemotaxis protein [K03406]
  DWG20_15315: methyl-accepting chemotaxis protein [K03406]
  DWG20_15775: methyl-accepting chemotaxis protein [K03406]
  DWG20_15810: methyl-accepting chemotaxis protein [K03406]
  DWG20_00020: methyl-accepting chemotaxis protein [K03406]
  DWG20_03370: methyl-accepting chemotaxis protein [K03406]
  DWG20_04190: methyl-accepting chemotaxis protein [K03406]
  DWG20_05790: methyl-accepting chemotaxis protein [K03406]
  DWG20_05860: methyl-accepting chemotaxis protein [K03406]
  DWG20_06835: methyl-accepting chemotaxis protein [K03406]
  DWG20_06850: methyl-accepting chemotaxis protein [K03406]
  DWG20_07570: methyl-accepting chemotaxis protein [K03406]
  DWG20_09550: chemotaxis protein [K03406]
  DWG20_09570: diguanylate cyclase [K03406]
  DWG20_10120: methyl-accepting chemotaxis protein [K03406]
  DWG20_12055: methyl-accepting chemotaxis protein [K03406]
  DWG20_11425: methyl-accepting chemotaxis protein [K03776]
  DWG20_09565: chemotaxis protein CheW [K03408]
  DWG20_09520: chemotaxis protein CheA [K03407; EC 2.7.13.3]
  DWG20_09560: chemotaxis protein CheA [K03407; EC 2.7.13.3]
  DWG20_06200: response regulator [K03413]
  DWG20_09530: chemotaxis protein CheY [K03413]
  DWG20_09555: response regulator [K03413]
  DWG20_09580: chemotaxis response regulator protein-glutamate methylesterase [K03412; EC 3.1.1.61, 3.5.1.44]
  DWG20_10180: chemotaxis protein CheB [K03412; EC 3.1.1.61, 3.5.1.44]
  DWG20_09535: chemotaxis protein CheV [K03415]
  DWG20_09540: chemotaxis protein CheV [K03415]
  DWG20_14735: C4-dicarboxylate ABC transporter [K11688]
  DWG20_13330: PAS domain-containing protein [K14986; EC 2.7.13.3]
  DWG20_09545: sensor histidine kinase [K10942; EC 2.7.13.3]
  DWG20_10185: sigma-54-dependent Fis family transcriptional regulator [K10943]
  DWG20_00920: sensor histidine kinase [K17060; EC 2.7.13.3]
  DWG20_00925: sigma-54-dependent Fis family transcriptional regulator [K17061]
  DWG20_05380: amino acid ABC transporter ATP-binding protein [K10004; EC 7.4.2.1]
  DWG20_05385: ABC transporter permease subunit [K10002]
  DWG20_05390: amino acid ABC transporter permease [K10003]
  DWG20_05395: glutamate/aspartate ABC transporter substrate-binding protein [K10001]
  DWG20_07595: sensor histidine kinase [K15011; EC 2.7.13.3]
  DWG20_07600: response regulator [K15012]
  petA (DWG20_02725): ubiquinol-cytochrome c reductase iron-sulfur subunit [K00411; EC 7.1.1.8]
  DWG20_02720: cytochrome bc complex cytochrome b subunit [K00412]
  DWG20_02715: cytochrome c1 [K00413]
  DWG20_05345: cytochrome C biogenesis protein CcsA [K08738]
  ccoN (DWG20_00810): cytochrome-c oxidase, cbb3-type subunit I [K00404; EC 7.1.1.9]
  ccoO (DWG20_00815): cytochrome-c oxidase, cbb3-type subunit II [K00405]
  DWG20_00820: cbb3-type cytochrome c oxidase subunit 3 [K00407]
  ccoP (DWG20_00825): cytochrome-c oxidase, cbb3-type subunit III [K00406]
  DWG20_11340: cytochrome bd-I ubiquinol oxidase subunit CydA [K00425; EC 7.1.1.7]
  cydB (DWG20_11335): cytochrome d ubiquinol oxidase subunit II [K00426; EC 7.1.1.7]
  DWG20_11330: cytochrome bd-I oxidase subunit CydX [K00424; EC 7.1.1.7]
  DWG20_02870: type I secretion system [K12340]
  DWG20_10175: low molecular weight phosphotyrosine protein phosphatase [K25307; EC 3.1.3.48]
  flgM (DWG20_02125): flagellar biosynthesis anti-sigma factor FlgM [K02398]
